Glycolysis in Thermoflexibacter ruber GEY DSM 9560
Subsystem of EMBL GEMs Thermoflexibacter ruber GEY DSM 9560, a genome-scale metabolic model of Thermoflexibacter ruber GEY DSM 9560. It holds 4 reactions and 3 genes.
The model file names no subsystems; reactions are grouped by the subsystem or pathway that their identifiers have in BiGG, VMH, KEGG or MetaCyc, so a group may be only a fragment of its pathway.

- ATP + 2 H+ + 2-Dehydro-D-gluconate => ADP + 6-Phospho-2-dehydro-D-gluconate in the cytosol. Dehydrogluconokinase (EC 2.7.1.13), no gene assigned.
- NADPH + 6-Phospho-2-dehydro-D-gluconate <=> 6-Phospho-D-gluconate + 2 H+ + NADP+ in the cytosol. Phosphogluconate 2 dehydrogenase (EC 1.1.1.43), encoded by WP_091544331.1.
- FAD [cytosol] + D-Gluconate [periplasm] <=> FADH2 [cytosol] + 2-Dehydro-D-gluconate [periplasm]. GADktpp (EC 1.1.99.3), encoded by WP_091549309.1 and WP_091549537.1.
- CoA + FMN + H+ + Pyruvate => Acetyl-CoA + CO2 + Reduced FMN in the cytosol. PDH2, no gene assigned.

Genes: WP_091549309.1, WP_091549537.1, WP_091544331.1